Organism: Arabidopsis thaliana
Source: MapMan bin assignment (PLAZA 5.0)

Component (1):
ARP2

Component Arp3 (1):
- DIS1 (Actin-like ATPase superfamily protein)

Component ArpC1 (2):
- ARPC1A (actin-related protein C1A)
- ARPC1B (actin-related protein C1B)

Component ArpC2 (2):
DIS2, arpc2b

Component ArpC3 (1):
- ARPC3 (actin-related protein C3)

Component ArpC4 (1):
- ARPC4 (binding protein)

Component ArpC5 (2):
- CRK
- AT5G65274 (ARP2/3 complex 16 kDa subunit (p16-Arc))

MapMan bin: Cytoskeleton organisation > microfilament network > actin polymerisation > Arp2/3 actin polymerization initiation complex
Identifier: 20.2.2.1
Parent bin: Cytoskeleton organisation > microfilament network > actin polymerisation
Child terms with annotated genes: Cytoskeleton organisation > microfilament network > actin polymerisation > Arp2/3 actin polymerization initiation complex > component Arp2 (1); Cytoskeleton organisation > microfilament network > actin polymerisation > Arp2/3 actin polymerization initiation complex > component Arp3 (1); Cytoskeleton organisation > microfilament network > actin polymerisation > Arp2/3 actin polymerization initiation complex > component ArpC1 (2); Cytoskeleton organisation > microfilament network > actin polymerisation > Arp2/3 actin polymerization initiation complex > component ArpC2 (2); Cytoskeleton organisation > microfilament network > actin polymerisation > Arp2/3 actin polymerization initiation complex > component ArpC3 (1); Cytoskeleton organisation > microfilament network > actin polymerisation > Arp2/3 actin polymerization initiation complex > component ArpC4 (1); Cytoskeleton organisation > microfilament network > actin polymerisation > Arp2/3 actin polymerization initiation complex > component ArpC5 (2)
